Glutamate metabolism in Lactobacillus delbrueckii subsp delbrueckii DSM 20074
Subsystem of AGORA2 Lactobacillus delbrueckii subsp delbrueckii DSM 20074, a genome-scale metabolic model of Lactobacillus delbrueckii subsp delbrueckii DSM 20074, version 2.01. It holds 3 reactions and 4 genes.
Reactions are grouped by the subsystem they have in other AGORA2 strains.

1. glutamate racemase, EC 5.1.1.3
   D-Glutamate ⇌ L-glutamate  (cytoplasm)
   Genes: Lactobacillus_delbrueckii_subsp_delbrueckii_DSM_20074.RAST.CDS.2002 or Lactobacillus_delbrueckii_subsp_delbrueckii_DSM_20074.RAST.CDS.31

2. Glutamine Synthetase, EC 6.3.1.2
   ATP + L-glutamate + Ammonium → ADP + L-glutamine + H+ + phosphate  (cytoplasm)
   Genes: Lactobacillus_delbrueckii_subsp_delbrueckii_DSM_20074.RAST.CDS.909

3. L-Glutamate:NADP+ oxidoreductase (transaminating), EC 1.4.1.13
   2 L-glutamate + NADP+ ⇌ 2-Oxoglutarate + L-glutamine + H+ + NADPH  (cytoplasm)
   Genes: Lactobacillus_delbrueckii_subsp_delbrueckii_DSM_20074.RAST.CDS.1982 and unknown gene

Genes: Lactobacillus_delbrueckii_subsp_delbrueckii_DSM_20074.RAST.CDS.909, Lactobacillus_delbrueckii_subsp_delbrueckii_DSM_20074.RAST.CDS.1982, Lactobacillus_delbrueckii_subsp_delbrueckii_DSM_20074.RAST.CDS.2002, Lactobacillus_delbrueckii_subsp_delbrueckii_DSM_20074.RAST.CDS.31